1,6-anhydro-N-acetylmuramate degradation in Streptomyces violaceusniger

Class: Amino-sugar metabolism. Proteins placed by automatic annotation (unreviewed entries).

Member: anhydro-N-acetylmuramic acid kinase (EC 2.7.1.170). Genes: anmK_1 (SVIO_007260, A0A4D4KWA4)
  1,6-anhydro-N-acetyl-beta-muramate + ATP + H2O = N-acetyl-D-muramate 6-phosphate + ADP + H(+) [RHEA:24952]
